# Pantothenate and CoA biosynthesis - Phocaeicola vulgatus
KEGG pathway bvu00770
Organism: Phocaeicola vulgatus (Prokaryotes > Bacteria > Bacteroidota > Phocaeicola)
Genes are placed on KEGG's reference pathway by orthology. The organism may not use every step.
Class: Metabolism > Metabolism of cofactors and vitamins

## Pantothenate biosynthesis, valine/L-aspartate => pantothenate (module M00119, complete in this genome)
1. L-Valine <=> 3-Methyl-2-oxobutanoic acid. L-Valine + 2-Oxoglutarate <=> 3-Methyl-2-oxobutanoic acid + L-Glutamate (R01214, EC 2.6.1.42). Catalysed by branched-chain amino acid aminotransferase: BVU_0269.
2. 3-Methyl-2-oxobutanoic acid => 2-Dehydropantoate. 5,10-Methylenetetrahydrofolate + 3-Methyl-2-oxobutanoic acid + H2O <=> Tetrahydrofolate + 2-Dehydropantoate (R01226, EC 2.1.2.11). Catalysed by 3-methyl-2-oxobutanoate hydroxymethyltransferase: BVU_2746.
3. 2-Dehydropantoate <=> (R)-Pantoate. (R)-Pantoate + NADP+ <=> 2-Dehydropantoate + NADPH + H+ (R02472, EC 1.1.1.169). Catalysed by 2-dehydropantoate 2-reductase: BVU_1204.
4. New starting compound: L-Aspartate => beta-Alanine. L-Aspartate <=> beta-Alanine + CO2 (R00489, EC 4.1.1.11). Catalysed by aspartate 1-decarboxylase: BVU_2899.
5. (R)-Pantoate + beta-Alanine => Pantothenate. ATP + (R)-Pantoate + beta-Alanine <=> AMP + Diphosphate + Pantothenate (R02473, EC 6.3.2.1). Catalysed by pantoate--beta-alanine ligase: BVU_2898.

## Coenzyme A biosynthesis, pantothenate => CoA (module M00120, complete in this genome)
1. Pantothenate => D-4'-Phosphopantothenate. ATP + Pantothenate <=> ADP + D-4'-Phosphopantothenate (R03018, EC 2.7.1.33). Catalysed by type III pantothenate kinase: BVU_2565; type II pantothenate kinase: BVU_3836.
2. D-4'-Phosphopantothenate => (R)-4'-Phosphopantothenoyl-L-cysteine. CTP + D-4'-Phosphopantothenate + L-Cysteine <=> CMP + Diphosphate + (R)-4'-Phosphopantothenoyl-L-cysteine (R04231, EC 6.3.2.5). Catalysed by phosphopantothenoylcysteine decarboxylase / phosphopantothenate---cysteine ligase: BVU_2892.
3. (R)-4'-Phosphopantothenoyl-L-cysteine => Pantetheine 4'-phosphate. (R)-4'-Phosphopantothenoyl-L-cysteine <=> Pantetheine 4'-phosphate + CO2 (R03269, EC 4.1.1.36). Catalysed by phosphopantothenoylcysteine decarboxylase / phosphopantothenate---cysteine ligase: BVU_2892.
4. Pantetheine 4'-phosphate <=> Dephospho-CoA. ATP + Pantetheine 4'-phosphate <=> Diphosphate + Dephospho-CoA (R03035, EC 2.7.7.3). Catalysed by pantetheine-phosphate adenylyltransferase: BVU_1236.
5. Dephospho-CoA => CoA. ATP + Dephospho-CoA <=> ADP + CoA (R00130, EC 2.7.1.24). Catalysed by dephospho-CoA kinase: BVU_3818.

## Further reactions
  CoA + Apo-[acyl-carrier protein] => Acyl-carrier protein + Adenosine 3',5'-bisphosphate. CoA + Apo-[acyl-carrier protein] <=> Adenosine 3',5'-bisphosphate + Acyl-carrier protein (R01625, EC 2.7.8.-). Catalysed by 4'-phosphopantetheinyl transferase: BVU_4098.
  Pyruvate => (S)-2-Acetolactate. (S)-2-Acetolactate + CO2 <=> 2 Pyruvate (R00226, EC 2.2.1.6). Catalysed by acetolactate synthase I/II/III large subunit: BVU_2555; acetolactate synthase I/III small subunit: BVU_2556.
  (S)-2-Acetolactate => (R)-2,3-Dihydroxy-3-methylbutanoate. (R)-2,3-Dihydroxy-3-methylbutanoate + NADP+ <=> (S)-2-Acetolactate + NADPH + H+ (R04439, EC 1.1.1.86). Catalysed by ketol-acid reductoisomerase: BVU_2558.
  (R)-2,3-Dihydroxy-3-methylbutanoate => 3-Methyl-2-oxobutanoic acid. (R)-2,3-Dihydroxy-3-methylbutanoate <=> 3-Methyl-2-oxobutanoic acid + H2O (R04441, EC 4.2.1.9). Catalysed by dihydroxy-acid dehydratase: BVU_2554.
  Pantetheine => Pantetheine 4'-phosphate. ATP + Pantetheine <=> ADP + Pantetheine 4'-phosphate (R02971, EC 2.7.1.33). Catalysed by type III pantothenate kinase: BVU_2565; type II pantothenate kinase: BVU_3836.
  N-((R)-Pantothenoyl)-L-cysteine => (R)-4'-Phosphopantothenoyl-L-cysteine. ATP + N-((R)-Pantothenoyl)-L-cysteine <=> ADP + (R)-4'-Phosphopantothenoyl-L-cysteine (R04391, EC 2.7.1.33). Catalysed by type III pantothenate kinase: BVU_2565; type II pantothenate kinase: BVU_3836.

## Modules complete in this genome
  Valine/isoleucine biosynthesis, pyruvate => valine / 2-oxobutanoate => isoleucine (M00019)
  Pantothenate biosynthesis, valine/L-aspartate => pantothenate (M00119)
  Coenzyme A biosynthesis, pantothenate => CoA (M00120)
